L-lysine degradation via saccharopine pathway in Byssothecium circinans

Class: Amino-acid degradation. Proteins placed by automatic annotation (unreviewed entries).

Other members. Genes: CC80DRAFT_472093 (A0A6A5TVC3)
